Organism: Oryza sativa Japonica Group
Source: MapMan bin assignment (MapMan store resource 541)

Genes assigned to this bin (1):
- LOC4339742 (mitochondrial import receptor subunit TOM7-1)

MapMan bin: Protein translocation > mitochondrion > outer mitochondrion membrane TOM translocation system > regulatory component Tom7
Identifier: 23.2.1.7
Parent bin: Protein translocation > mitochondrion > outer mitochondrion membrane TOM translocation system
